Methylglyoxal degradation in Mesorhizobium prunaredense

Class: Secondary metabolite metabolism. Proteins placed by automatic annotation (unreviewed entries).

Sub-pathway: (R)-lactate from methylglyoxal
Step 2 of 2: hydroxyacylglutathione hydrolase (EC 3.1.2.6). Genes: gloB (BQ8794_110103, A0A1R3V0C2)
  an S-(2-hydroxyacyl)glutathione + H2O = a 2-hydroxy carboxylate + glutathione + H(+) [RHEA:21864]

Not placed at a step:
Other members. Genes: gloA (BQ8794_270007, A0A1R3VCS1)
